Organism: Jeotgalibaca porci. Proteins placed by automatic annotation (unreviewed entries).

Sub-pathway: (R)-pantoate from 3-methyl-2-oxobutanoate
Step 2 of 2: 2-dehydropantoate 2-reductase (EC 1.1.1.169). Genes: G7058_07895 (A0A6G7WI58)
  (R)-pantoate + NADP(+) = 2-dehydropantoate + NADPH + H(+) [RHEA:16233]

Pathway: (R)-pantothenate biosynthesis (cofactor biosynthesis) in Jeotgalibaca porci.
